MapMan bin: Protein modification > glycosylation > N-linked glycosylation > dolichol-phosphate-linked oligosaccharide precursor assembly
Species: Coffea canephora
Database: MapMan bin assignment (PLAZA 5.0)
Identifier: 18.1.1.4
Parent bin: Protein modification > glycosylation > N-linked glycosylation
Child terms with annotated genes: Protein modification > glycosylation > N-linked glycosylation > dolichol-phosphate-linked oligosaccharide precursor assembly > UDP-N-acetylglucosamine-phosphate transferase (ALG7) (1); Protein modification > glycosylation > N-linked glycosylation > dolichol-phosphate-linked oligosaccharide precursor assembly > alpha-1,3-glucosyltransferase (ALG8) (1); Protein modification > glycosylation > N-linked glycosylation > dolichol-phosphate-linked oligosaccharide precursor assembly > alpha-1,2 glucosyltransferase (ALG10) (1); Protein modification > glycosylation > N-linked glycosylation > dolichol-phosphate-linked oligosaccharide precursor assembly > flippase (RFT1) (1); Protein modification > glycosylation > N-linked glycosylation > dolichol-phosphate-linked oligosaccharide precursor assembly > ALG13-ALG14 UDP-N-acetylglucosamine transferase heterodimer (2); Protein modification > glycosylation > N-linked glycosylation > dolichol-phosphate-linked oligosaccharide precursor assembly > beta-1,4-mannosyl-transferase (ALG1) (1); Protein modification > glycosylation > N-linked glycosylation > dolichol-phosphate-linked oligosaccharide precursor assembly > alpha-1,3/1,6-mannosyltransferase (ALG2) (1); Protein modification > glycosylation > N-linked glycosylation > dolichol-phosphate-linked oligosaccharide precursor assembly > alpha-1,2-mannosyltransferase (ALG11) (1); Protein modification > glycosylation > N-linked glycosylation > dolichol-phosphate-linked oligosaccharide precursor assembly > alpha-1,6 mannosyltransferase (ALG12) (1); Protein modification > glycosylation > N-linked glycosylation > dolichol-phosphate-linked oligosaccharide precursor assembly > alpha-1,3-mannosyltransferase (ALG3) (1); Protein modification > glycosylation > N-linked glycosylation > dolichol-phosphate-linked oligosaccharide precursor assembly > alpha-1,2-mannosyltransferase (ALG9) (1); Protein modification > glycosylation > N-linked glycosylation > dolichol-phosphate-linked oligosaccharide precursor assembly > alpha-1,3-glucosyltransferase (ALG6) (1)

Protein modification > glycosylation > N-linked glycosylation > dolichol-phosphate-linked oligosaccharide precursor assembly > UDP-N-acetylglucosamine-phosphate transferase (ALG7) (1):
- Cc06_g18360

Protein modification > glycosylation > N-linked glycosylation > dolichol-phosphate-linked oligosaccharide precursor assembly > alpha-1,3-glucosyltransferase (ALG8) (1):
Cc02_g25560

Protein modification > glycosylation > N-linked glycosylation > dolichol-phosphate-linked oligosaccharide precursor assembly > alpha-1,2 glucosyltransferase (ALG10) (1):
- Cc06_g02690

Protein modification > glycosylation > N-linked glycosylation > dolichol-phosphate-linked oligosaccharide precursor assembly > flippase (RFT1) (1):
- Cc02_g04430

Protein modification > glycosylation > N-linked glycosylation > dolichol-phosphate-linked oligosaccharide precursor assembly > ALG13-ALG14 UDP-N-acetylglucosamine transferase heterodimer (2):
- Cc02_g33710
- Cc06_g17960

Protein modification > glycosylation > N-linked glycosylation > dolichol-phosphate-linked oligosaccharide precursor assembly > beta-1,4-mannosyl-transferase (ALG1) (1):
Cc05_g10180

Protein modification > glycosylation > N-linked glycosylation > dolichol-phosphate-linked oligosaccharide precursor assembly > alpha-1,3/1,6-mannosyltransferase (ALG2) (1):
Cc05_g11010

Protein modification > glycosylation > N-linked glycosylation > dolichol-phosphate-linked oligosaccharide precursor assembly > alpha-1,2-mannosyltransferase (ALG11) (1):
- Cc08_g07190

Protein modification > glycosylation > N-linked glycosylation > dolichol-phosphate-linked oligosaccharide precursor assembly > alpha-1,6 mannosyltransferase (ALG12) (1):
- Cc02_g25210

Protein modification > glycosylation > N-linked glycosylation > dolichol-phosphate-linked oligosaccharide precursor assembly > alpha-1,3-mannosyltransferase (ALG3) (1):
Cc01_g20650

Protein modification > glycosylation > N-linked glycosylation > dolichol-phosphate-linked oligosaccharide precursor assembly > alpha-1,2-mannosyltransferase (ALG9) (1):
Cc05_g11200

Protein modification > glycosylation > N-linked glycosylation > dolichol-phosphate-linked oligosaccharide precursor assembly > alpha-1,3-glucosyltransferase (ALG6) (1):
Cc07_g08850
